Pathway: Glutathione metabolism - Borrelia venezuelensis
KEGG pathway bvw00480
Organism: Borrelia venezuelensis (Prokaryotes > Bacteria > Spirochaetota > Borrelia)
Projected from a reference pathway through KEGG orthologs, so not all of it need apply to this organism.
Class: Metabolism > Metabolism of other amino acids

Reactions:
* Cys-Gly => Glycine + L-Cysteine. Cys-Gly + H2O <=> L-Cysteine + Glycine (R00899, EC 3.4.13.-). Catalysed by dipeptidase D: pepD (bvRMA01_000607).
* R-S-Cysteinylglycine => S-Substituted L-cysteine + Glycine. R-S-Cysteinylglycine + H2O <=> S-Substituted L-cysteine + Glycine (R04951, EC 3.4.13.-). Catalysed by dipeptidase D: pepD.
* NADP+ => NADPH. 6-Phospho-D-gluconate + NADP+ <=> D-Ribulose 5-phosphate + CO2 + NADPH + H+ (R01528, EC 1.1.1.44). Catalysed by 6-phosphogluconate dehydrogenase: gnd (bvRMA01_000561).
* NADP+ => NADPH. beta-D-Glucose 6-phosphate + NADP+ <=> D-Glucono-1,5-lactone 6-phosphate + NADPH + H+ (R02736, EC 1.1.1.363, 1.1.1.49). Catalysed by glucose-6-phosphate 1-dehydrogenase: bvRMA01_000641.

Other genes on the map:
* [EC:3.4.13.-]
